Protein export - Rhodamnia argentea (silver malletwood)
KEGG pathway rarg03060
Organism: Rhodamnia argentea (silver malletwood) (Eukaryotes > Plants > Eudicots > Myrtle family)
Projected from a reference pathway through KEGG orthologs, so not all of it need apply to this organism.
Class: Genetic Information Processing > Folding, sorting and degradation

[Genes]
- 115745937: inner membrane protein PPF-1, chloroplastic [K03217]
- 115749314: ALBINO3-like protein 1, chloroplastic [K03217]
- 115753566: mitochondrial inner membrane protein OXA1-like isoform X1 [K03217]
- 115754663: mitochondrial inner membrane protein OXA1-like isoform X1 [K03217]
- 115737891: protein translocase subunit SECA2, chloroplastic isoform X1 [K03070; EC 7.4.2.8]
- 115747535: protein translocase subunit SecA, chloroplastic [K03070; EC 7.4.2.8]
- 115737494: signal recognition particle 54 kDa protein 2 isoform X1 [K03106; EC 3.6.5.4]
- 115749121: signal recognition particle 54 kDa protein 2-like isoform X1 [K03106; EC 3.6.5.4]
- 115753854: signal recognition particle 54 kDa protein, chloroplastic isoform X1 [K03106; EC 3.6.5.4]
- 115743203: cell division protein FtsY homolog, chloroplastic isoform X1 [K03110]
- 115736198: preprotein translocase subunit SCY1, chloroplastic [K10956]
- 115754718: protein transport protein Sec61 subunit alpha-like [K10956]
- 115755027: protein transport protein Sec61 subunit alpha-like [K10956]
- 115738204: protein transport protein Sec61 subunit beta [K09481]
- 115743375: protein transport protein Sec61 subunit beta-like [K09481]
- 115744365: protein transport protein Sec61 subunit beta-like [K09481]
- 115741619: protein transport protein Sec61 subunit gamma [K07342]
- 115749509: protein transport protein Sec61 subunit gamma-like [K07342]
- 115735314: uncharacterized protein LOC115735314 [K12275]
- 115739104: dnaJ protein ERDJ2A-like [K09540]
- 115746651: dnaJ protein ERDJ2A-like [K09540]
- 115744002: luminal-binding protein 5-like [K09490; EC 5.6.1.10]
- 115748063: luminal-binding protein 5 [K09490; EC 5.6.1.10]
- 115754347: signal recognition particle 9 kDa protein isoform X1 [K03109]
- 115739189: signal recognition particle 14 kDa protein [K03104]
- 115749344: signal recognition particle subunit SRP72 [K03108]
- 115736144: signal recognition particle subunit SRP68 [K03107]
- 115740058: signal recognition particle 19 kDa protein-like isoform X1 [K03105]
- 115757501: signal recognition particle 19 kDa protein [K03105]
- 115736153: signal recognition particle receptor subunit alpha [K13431]
- 115751344: signal recognition particle receptor subunit beta-like [K12272]
- 115725925: ATPase GET3A [K01551; EC 7.3.2.7, 7.3.-.-]
- 115753270: ATPase GET3B [K01551; EC 7.3.2.7, 7.3.-.-]
- 115751367: protein GET4 isoform X1 [K23387]
- 115750988: ubiquitin-like domain-containing protein CIP73 isoform X1 [K23390]
- 115739178: small glutamine-rich tetratricopeptide repeat-containing protein [K16365]
- 115739391: protein GET1 [K22384]
- 115732716: transmembrane protein 208-like [K27164]
- 115743312: transmembrane protein 208 homolog isoform X1 [K27164]
- 115743923: sec-independent protein translocase protein TATA, chloroplastic [K03116]
- 115728732: sec-independent protein translocase protein TATC, chloroplastic isoform X1 [K03118]
- 115727474: thylakoidal processing peptidase 1, chloroplastic-like [K03100; EC 3.4.21.89]
- 115747855: uncharacterized protein LOC115747855 [K03100; EC 3.4.21.89]
- 115749156: chloroplast processing peptidase-like [K03100; EC 3.4.21.89]
- 115751584: probable thylakoidal processing peptidase 2, chloroplastic [K03100; EC 3.4.21.89]
- 115749360: signal peptidase complex subunit 1-like [K12946; EC 3.4.-.-]
- 115743672: signal peptidase complex subunit 2 [K12947; EC 3.4.-.-]
- 115743993: signal peptidase complex subunit 3B [K12948; EC 3.4.-.-]
- 115744836: signal peptidase complex subunit 3B-like [K12948; EC 3.4.-.-]
- 115725813: signal peptidase complex catalytic subunit SEC11A-like [K13280; EC 3.4.21.89]
- 115737550: signal peptidase complex catalytic subunit SEC11A [K13280; EC 3.4.21.89]
- 115727996: mitochondrial inner membrane protease subunit 1-like isoform X1 [K09647; EC 3.4.21.-]
- 115737286: mitochondrial inner membrane protease subunit 1 isoform X2 [K09647; EC 3.4.21.-]
- 115745790: mitochondrial inner membrane protease subunit 2 isoform X1 [K09648; EC 3.4.21.-]
